A KEGG organism pathway
Organism: Mycobacterium xenopi (Prokaryotes > Bacteria > Actinomycetota > Mycobacterium)
Projected from a reference pathway through KEGG orthologs, so not all of it need apply to this organism.

Reaction sequence 1:
(1) L-Aspartate => 4-Phospho-L-aspartate. ATP + L-Aspartate <=> ADP + 4-Phospho-L-aspartate (R00480, EC 2.7.2.4). Catalysed by aspartate kinase: ask (MYXE_03540).
(2) 4-Phospho-L-aspartate => L-Aspartate 4-semialdehyde. L-Aspartate 4-semialdehyde + Orthophosphate + NADP+ <=> 4-Phospho-L-aspartate + NADPH + H+ (R02291, EC 1.2.1.11). Catalysed by aspartate-semialdehyde dehydrogenase: asd (MYXE_03550).
(3) L-Aspartate 4-semialdehyde => (2S,4S)-4-Hydroxy-2,3,4,5-tetrahydrodipicolinate. L-Aspartate 4-semialdehyde + Pyruvate <=> (2S,4S)-4-Hydroxy-2,3,4,5-tetrahydrodipicolinate + H2O (R10147, EC 4.3.3.7). Catalysed by 4-hydroxy-tetrahydrodipicolinate synthase: MYXE_16960, MYXE_29720, dapA (MYXE_31800).
(4) (2S,4S)-4-Hydroxy-2,3,4,5-tetrahydrodipicolinate => 2,3,4,5-Tetrahydrodipicolinate. 2,3,4,5-Tetrahydrodipicolinate + NAD+ + H2O <=> (2S,4S)-4-Hydroxy-2,3,4,5-tetrahydrodipicolinate + NADH + H+ (R04198, EC 1.17.1.8). Catalysed by 4-hydroxy-tetrahydrodipicolinate reductase: dapB_2 (MYXE_06830), dapB_4 (MYXE_31960). Alternatively: 2,3,4,5-Tetrahydrodipicolinate + NADP+ + H2O <=> (2S,4S)-4-Hydroxy-2,3,4,5-tetrahydrodipicolinate + NADPH + H+ (R04199, EC 1.17.1.8). Catalysed by 4-hydroxy-tetrahydrodipicolinate reductase: dapB_2, dapB_4.
(5) 2,3,4,5-Tetrahydrodipicolinate => N-Succinyl-2-L-amino-6-oxoheptanedioate. Succinyl-CoA + 2,3,4,5-Tetrahydrodipicolinate + H2O <=> CoA + N-Succinyl-2-L-amino-6-oxoheptanedioate (R04365, EC 2.3.1.117). Catalysed by 2,3,4,5-tetrahydropyridine-2,6-dicarboxylate N-succinyltransferase: dapD (MYXE_15250).
(6) N-Succinyl-2-L-amino-6-oxoheptanedioate <=> N-Succinyl-LL-2,6-diaminoheptanedioate. N-Succinyl-LL-2,6-diaminoheptanedioate + 2-Oxoglutarate <=> N-Succinyl-2-L-amino-6-oxoheptanedioate + L-Glutamate (R04475, EC 2.6.1.17). Catalysed by acetylornithine/N-succinyldiaminopimelate aminotransferase: argD (MYXE_26870); N-succinyldiaminopimelate aminotransferase: dapC (MYXE_11520).
(7) N-Succinyl-LL-2,6-diaminoheptanedioate => LL-2,6-Diaminoheptanedioate. N-Succinyl-LL-2,6-diaminoheptanedioate + H2O <=> Succinate + LL-2,6-Diaminoheptanedioate (R02734, EC 3.5.1.18). Catalysed by succinyl-diaminopimelate desuccinylase: dapE (MYXE_15260).
(8) LL-2,6-Diaminoheptanedioate <=> meso-2,6-Diaminoheptanedioate (R02735, EC 5.1.1.7). Catalysed by diaminopimelate epimerase: dapF (MYXE_31430).
(9) meso-2,6-Diaminoheptanedioate => L-Lysine. meso-2,6-Diaminoheptanedioate <=> L-Lysine + CO2 (R00451, EC 4.1.1.20). Catalysed by diaminopimelate decarboxylase: MYXE_13220, lysA (MYXE_16170), MYXE_22230.

Further reactions:
meso-2,6-Diaminoheptanedioate => UDP-N-acetylmuramoyl-L-alanyl-gamma-D-glutamyl-meso-2,6-diaminopimelate. ATP + UDP-N-acetylmuramoyl-L-alanyl-D-glutamate + meso-2,6-Diaminoheptanedioate <=> ADP + Orthophosphate + UDP-N-acetylmuramoyl-L-alanyl-gamma-D-glutamyl-meso-2,6-diaminopimelate (R02788, EC 6.3.2.13). Catalysed by UDP-N-acetylmuramoyl-L-alanyl-D-glutamate--2,6-diaminopimelate ligase: murE (MYXE_21960).
UDP-N-acetylmuramoyl-L-alanyl-gamma-D-glutamyl-meso-2,6-diaminopimelate => UDP-N-acetylmuramoyl-L-alanyl-D-glutamyl-6-carboxy-L-lysyl-D-alanyl-D-alanine. ATP + UDP-N-acetylmuramoyl-L-alanyl-gamma-D-glutamyl-meso-2,6-diaminopimelate + D-Alanyl-D-alanine <=> ADP + Orthophosphate + UDP-N-acetylmuramoyl-L-alanyl-D-glutamyl-6-carboxy-L-lysyl-D-alanyl-D-alanine (R04617, EC 6.3.2.10). Catalysed by UDP-N-acetylmuramoyl-tripeptide--D-alanyl-D-alanine ligase: murF (MYXE_21970).
L-Homoserine <=> L-Aspartate 4-semialdehyde. L-Homoserine + NAD+ <=> L-Aspartate 4-semialdehyde + NADH + H+ (R01773, EC 1.1.1.3). Catalysed by homoserine dehydrogenase: MYXE_16180.
L-Homoserine <=> L-Aspartate 4-semialdehyde. L-Homoserine + NADP+ <=> L-Aspartate 4-semialdehyde + NADPH + H+ (R01775, EC 1.1.1.3). Catalysed by homoserine dehydrogenase: MYXE_16180.

This pathway is Lysine biosynthesis - Mycobacterium xenopi.
KEGG pathway mxe00300
Class: Metabolism > Amino acid metabolism

Modules complete in this genome:
Lysine biosynthesis, succinyl-DAP pathway, aspartate => lysine (M00016)
